DNA damage response > DNA damage sensing and signalling
Beta vulgaris, MapMan bin assignment (PLAZA 5.0)

Identifier: 14.1
Parent bin: DNA damage response
Child terms with annotated genes: DNA damage response > DNA damage sensing and signalling > DNA double-strand break response kinase (ATM) (1); DNA damage response > DNA damage sensing and signalling > DNA damage response regulator (SOG1) (2); DNA damage response > DNA damage sensing and signalling > DNA damage checkpoint activation (8)

DNA damage response > DNA damage sensing and signalling > DNA double-strand break response kinase (ATM) (1):
EL10Ac5g10743

DNA damage response > DNA damage sensing and signalling > DNA damage response regulator (SOG1) (2):
EL10Ac6g14495, EL10Ac1g00168

DNA damage response > DNA damage sensing and signalling > DNA damage checkpoint activation (8):
EL10Ac1g01344, EL10Ac4g09921, EL10Ac5g11927, EL10Ac5g12048, EL10Ac6g15524, EL10Ac7g17638, EL10Ac9g21328, EL10As1g23070
